# Aminoacyl-tRNA biosynthesis - Runella slithyformis
KEGG pathway rsi00970
Organism: Runella slithyformis (Prokaryotes > Bacteria > Bacteroidota > Runella)
The steps and any description are KEGG's general ones. This genome's genes are matched to them by orthology.
Class: Genetic Information Processing > Translation

Reactions
  L-Tyrosine => L-Tyrosyl-tRNA(Tyr). ATP + L-Tyrosine + tRNA(Tyr) <=> AMP + Diphosphate + L-Tyrosyl-tRNA(Tyr) (R02918, EC 6.1.1.1). Catalysed by tyrosyl-tRNA synthetase: Runsl_5587.
  L-Alanine => L-Alanyl-tRNA. ATP + L-Alanine + tRNA(Ala) <=> AMP + Diphosphate + L-Alanyl-tRNA (R03038, EC 6.1.1.7). Catalysed by alanyl-tRNA synthetase: Runsl_1129.
  L-Arginine => L-Arginyl-tRNA(Arg). ATP + L-Arginine + tRNA(Arg) <=> AMP + Diphosphate + L-Arginyl-tRNA(Arg) (R03646, EC 6.1.1.19). Catalysed by arginyl-tRNA synthetase: Runsl_2185.
  L-Asparagine => L-Asparaginyl-tRNA(Asn). ATP + L-Asparagine + tRNA(Asn) <=> AMP + Diphosphate + L-Asparaginyl-tRNA(Asn) (R03648, EC 6.1.1.22). Catalysed by asparaginyl-tRNA synthetase: Runsl_1760.
  L-Asparaginyl-tRNA(Asn) => L-Aspartyl-tRNA(Asn). L-Asparaginyl-tRNA(Asn) + L-Glutamate + Orthophosphate + ADP <=> L-Aspartyl-tRNA(Asn) + L-Glutamine + ATP + H2O (R04212, EC 6.3.5.6). Catalysed by aspartyl-tRNA(Asn)/glutamyl-tRNA(Gln) amidotransferase subunit A: Runsl_3019; aspartyl-tRNA(Asn)/glutamyl-tRNA(Gln) amidotransferase subunit B: Runsl_2330; aspartyl-tRNA(Asn)/glutamyl-tRNA(Gln) amidotransferase subunit C: Runsl_1518.
  L-Cysteine => L-Cysteinyl-tRNA(Cys). ATP + L-Cysteine + tRNA(Cys) <=> AMP + Diphosphate + L-Cysteinyl-tRNA(Cys) (R03650, EC 6.1.1.16). Catalysed by cysteinyl-tRNA synthetase: Runsl_1861.
  L-Glutamine => Glutaminyl-tRNA. ATP + L-Glutamine + tRNA(Gln) <=> AMP + Diphosphate + Glutaminyl-tRNA (R03652, EC 6.1.1.18). Catalysed by glutaminyl-tRNA synthetase: Runsl_5257.
  Glutaminyl-tRNA => L-Glutamyl-tRNA(Gln). Glutaminyl-tRNA + L-Glutamate + Orthophosphate + ADP <=> L-Glutamyl-tRNA(Gln) + L-Glutamine + ATP + H2O (R03905, EC 6.3.5.7). Catalysed by aspartyl-tRNA(Asn)/glutamyl-tRNA(Gln) amidotransferase subunit A: Runsl_3019; aspartyl-tRNA(Asn)/glutamyl-tRNA(Gln) amidotransferase subunit B: Runsl_2330; aspartyl-tRNA(Asn)/glutamyl-tRNA(Gln) amidotransferase subunit C: Runsl_1518.
  Glycine => Glycyl-tRNA(Gly). ATP + Glycine + tRNA(Gly) <=> AMP + Diphosphate + Glycyl-tRNA(Gly) (R03654, EC 6.1.1.14). Catalysed by glycyl-tRNA synthetase: Runsl_3192.
  L-Histidine => L-Histidyl-tRNA(His). ATP + L-Histidine + tRNA(His) <=> AMP + Diphosphate + L-Histidyl-tRNA(His) (R03655, EC 6.1.1.21). Catalysed by histidyl-tRNA synthetase: Runsl_3709.
  L-Isoleucine => L-Isoleucyl-tRNA(Ile). ATP + L-Isoleucine + tRNA(Ile) <=> AMP + Diphosphate + L-Isoleucyl-tRNA(Ile) (R03656, EC 6.1.1.5). Catalysed by isoleucyl-tRNA synthetase: Runsl_2089.
  L-Leucine => L-Leucyl-tRNA. ATP + L-Leucine + tRNA(Leu) <=> AMP + Diphosphate + L-Leucyl-tRNA (R03657, EC 6.1.1.4). Catalysed by leucyl-tRNA synthetase: Runsl_3682.
  L-Lysine => L-Lysyl-tRNA. ATP + L-Lysine + tRNA(Lys) <=> AMP + Diphosphate + L-Lysyl-tRNA (R03658, EC 6.1.1.6). Catalysed by lysyl-tRNA synthetase, class II: Runsl_1606.
  L-Methionine => L-Methionyl-tRNA. ATP + L-Methionine + tRNA(Met) <=> AMP + Diphosphate + L-Methionyl-tRNA (R03659, EC 6.1.1.10). Catalysed by methionyl-tRNA synthetase: Runsl_0237.
  L-Methionyl-tRNA + 10-Formyltetrahydrofolate <=> Tetrahydrofolate + N-Formylmethionyl-tRNA (R03940, EC 2.1.2.9). Catalysed by methionyl-tRNA formyltransferase: Runsl_0060.
  L-Phenylalanine => L-Phenylalanyl-tRNA(Phe). ATP + L-Phenylalanine + tRNA(Phe) <=> AMP + Diphosphate + L-Phenylalanyl-tRNA(Phe) (R03660, EC 6.1.1.20). Catalysed by phenylalanyl-tRNA synthetase alpha chain: Runsl_2297; phenylalanyl-tRNA synthetase beta chain: Runsl_2065.
  L-Proline => L-Prolyl-tRNA(Pro). ATP + L-Proline + tRNA(Pro) <=> AMP + Diphosphate + L-Prolyl-tRNA(Pro) (R03661, EC 6.1.1.15). Catalysed by prolyl-tRNA synthetase: Runsl_4155.
  L-Serine => L-Seryl-tRNA(Ser). ATP + L-Serine + tRNA(Ser) <=> AMP + Diphosphate + L-Seryl-tRNA(Ser) (R03662, EC 6.1.1.11). Catalysed by seryl-tRNA synthetase: Runsl_1056.
  L-Threonine => L-Threonyl-tRNA(Thr). ATP + L-Threonine + tRNA(Thr) <=> AMP + Diphosphate + L-Threonyl-tRNA(Thr) (R03663, EC 6.1.1.3). Catalysed by threonyl-tRNA synthetase: Runsl_4525.
  L-Tryptophan => L-Tryptophanyl-tRNA(Trp). ATP + L-Tryptophan + tRNA(Trp) <=> AMP + Diphosphate + L-Tryptophanyl-tRNA(Trp) (R03664, EC 6.1.1.2). Catalysed by tryptophanyl-tRNA synthetase: Runsl_4782.
  L-Valine => L-Valyl-tRNA(Val). ATP + L-Valine + tRNA(Val) <=> AMP + Diphosphate + L-Valyl-tRNA(Val) (R03665, EC 6.1.1.9). Catalysed by valyl-tRNA synthetase: Runsl_3735.
  L-Aspartate => L-Aspartyl-tRNA(Asp). tRNA(Asp) + L-Aspartate + ATP <=> L-Aspartyl-tRNA(Asp) + Diphosphate + AMP (R05577, EC 6.1.1.12). Catalysed by aspartyl-tRNA synthetase: Runsl_4166.
  L-Glutamate => L-Glutamyl-tRNA(Glu). tRNA(Glu) + L-Glutamate + ATP <=> L-Glutamyl-tRNA(Glu) + Diphosphate + AMP (R05578, EC 6.1.1.17). Catalysed by glutamyl-tRNA synthetase: Runsl_2187.
  L-Serine => L-Seryl-tRNA(Sec). ATP + L-Serine + tRNA(Sec) <=> AMP + Diphosphate + L-Seryl-tRNA(Sec) (R08218, EC 6.1.1.11). Catalysed by seryl-tRNA synthetase: Runsl_1056.

Other genes on the map
  Runsl_R0004: tRNA-Ala [K14218]
  Runsl_R0007: tRNA-Ala [K14218]
  Runsl_R0017: tRNA-OTHER [K14218]
  Runsl_R0039: tRNA-Ala [K14218]
  Runsl_R0008: tRNA-Arg [K14219]
  Runsl_R0012: tRNA-Arg [K14219]
  Runsl_R0042: tRNA-Arg [K14219]
  Runsl_R0052: tRNA-Arg [K14219]
  Runsl_R0010: tRNA-Asn [K14220]
  Runsl_R0040: tRNA-Asp [K14221]
  Runsl_R0025: tRNA-Cys [K14222]
  Runsl_R0034: tRNA-Gln [K14223]
  Runsl_R0029: tRNA-Glu [K14224]
  Runsl_R0022: tRNA-Gly [K14225]
  Runsl_R0036: tRNA-Gly [K14225]
  Runsl_R0049: tRNA-Gly [K14225]
  Runsl_R0030: tRNA-His [K14226]
  Runsl_R0005: tRNA-Ile [K14227]
  Runsl_R0018: tRNA-Ile [K14227]
  Runsl_R0009: tRNA-Leu [K14228]
  Runsl_R0013: tRNA-Leu [K14228]
  Runsl_R0031: tRNA-Leu [K14228]
  Runsl_R0048: tRNA-Leu [K14228]
  Runsl_R0051: tRNA-Lys [K14229]
  Runsl_R0020: tRNA-Met [K14230]
  Runsl_R0026: tRNA-Met [K14230]
  Runsl_R0045: tRNA-Met [K14230]
  Runsl_R0050: tRNA-Phe [K14231]
  Runsl_R0001: tRNA-Pro [K14232]
  Runsl_R0028: tRNA-Pro [K14232]
  Runsl_R0046: tRNA-Pro [K14232]
  Runsl_R0027: tRNA-Ser [K14233]
  Runsl_R0041: tRNA-Ser [K14233]
  Runsl_R0047: tRNA-Ser [K14233]
  Runsl_R0014: tRNA-Thr [K14234]
  Runsl_R0023: tRNA-Thr [K14234]
  Runsl_R0043: tRNA-Thr [K14234]
  Runsl_R0044: tRNA-Thr [K14234]
  Runsl_R0024: tRNA-Trp [K14235]
  Runsl_R0021: tRNA-Tyr [K14236]
  Runsl_R0035: tRNA-Val [K14237]
  Runsl_R0037: tRNA-Val [K14237]
  Runsl_R0038: tRNA-Val [K14237]
